Pentose phosphate pathway in Streptomyces nanshensis

Class: Carbohydrate degradation. Proteins placed by automatic annotation (unreviewed entries).

Sub-pathway: D-glyceraldehyde 3-phosphate and beta-D-fructose 6-phosphate from D-ribose 5-phosphate and D-xylulose 5-phosphate (non-oxidative stage)
Step 2 of 3: transaldolase (EC 2.2.1.2). Genes: tal (AN218_21220, A0A1E7L0B8), tal (AN218_03275, A0A1E7LB84), tal (AN221_31645, A0A1E7LKM3)
  D-sedoheptulose 7-phosphate + D-glyceraldehyde 3-phosphate = D-erythrose 4-phosphate + beta-D-fructose 6-phosphate [RHEA:17053]

Sub-pathway: D-ribulose 5-phosphate from D-glucose 6-phosphate (oxidative stage)
Step 1 of 3: glucose-6-phosphate dehydrogenase (NADP(+)) (EC 1.1.1.49); glucose-6-phosphate dehydrogenase [NAD(P)(+)] (EC 1.1.1.363). Genes: zwf (AN218_03280, A0A1E7LBD0), zwf (AN221_31640, A0A1E7LKM0)
  D-glucose 6-phosphate + NADP(+) = 6-phospho-D-glucono-1,5-lactone + NADPH + H(+) [RHEA:15841]
Step 2 of 3: 6-phosphogluconolactonase (EC 3.1.1.31). Genes: pgl (AN218_03290, A0A1E7LBE5), pgl (AN221_31630, A0A1E7LKL7)
  6-phospho-D-glucono-1,5-lactone + H2O = 6-phospho-D-gluconate + H(+) [RHEA:12556]
Step 3 of 3: phosphogluconate dehydrogenase (NADP(+)-dependent, decarboxylating) (EC 1.1.1.44). Genes: AN218_27715 (A0A1E7KW28), AN221_19920 (A0A1E7LSI8)
  6-phospho-D-gluconate + NADP(+) = D-ribulose 5-phosphate + CO2 + NADPH [RHEA:10116]
